Menaquinone biosynthesis in Vibrio caribbeanicus ATCC BAA-2122

Class: Quinol/quinone metabolism. Proteins placed by automatic annotation (unreviewed entries).

Sub-pathway: menaquinol from 1,4-dihydroxy-2-naphthoate
Step 2 of 2: demethylmenaquinone methyltransferase (EC 2.1.1.163); 2-methoxy-6-polyprenyl-1,4-benzoquinol methylase (EC 2.1.1.201). Genes: ubiE (VIBC2010_02965, E3BI89)
  a 2-demethylmenaquinol + S-adenosyl-L-methionine = a menaquinol + S-adenosyl-L-homocysteine + H(+) [RHEA:42640]
  a 2-methoxy-6-(all-trans-polyprenyl)benzene-1,4-diol + S-adenosyl-L-methionine = a 5-methoxy-2-methyl-3-(all-trans-polyprenyl)benzene-1,4-diol + S-adenosyl-L-homocysteine + H(+) [RHEA:28286]

Not placed at a step:
Member: o-succinylbenzoate synthase (EC 4.2.1.113). Genes: menC (VIBC2010_18129, E3BHQ0)
  (1R,6R)-6-hydroxy-2-succinyl-cyclohexa-2,4-diene-1-carboxylate = 2-succinylbenzoate + H2O [RHEA:10196]
